Pathway: Fatty acid biosynthesis - Candidatus Wolfebacteria bacterium GW2011_GWB1_47_1
KEGG pathway pwo00061
Organism: Candidatus Wolfebacteria bacterium GW2011_GWB1_47_1 (Prokaryotes > Bacteria > Bacteria incertae sedis > Bacteria candidate phyla)
Projected from a reference pathway through KEGG orthologs, so not all of it need apply to this organism.
Only part of this genome's gene assignments is listed here.
Class: Metabolism > Lipid metabolism

[Reactions]
- Acetoacetyl-[acp] <=> (3R)-3-Hydroxybutanoyl-[acyl-carrier protein]. (3R)-3-Hydroxybutanoyl-[acyl-carrier protein] + NADP+ <=> Acetoacetyl-[acp] + NADPH + H+ (R04533, EC 1.1.1.100). Catalysed by 3-oxoacyl-[acyl-carrier protein] reductase: UX70_C0001G0501.
- 3-Oxohexanoyl-[acp] <=> (3R)-3-Hydroxyhexanoyl-[acyl-carrier protein]. (3R)-3-Hydroxyhexanoyl-[acyl-carrier protein] + NADP+ <=> 3-Oxohexanoyl-[acp] + NADPH + H+ (R04953, EC 1.1.1.100). Catalysed by 3-oxoacyl-[acyl-carrier protein] reductase: UX70_C0001G0501.
- 3-Oxooctanoyl-[acp] <=> (3R)-3-Hydroxyoctanoyl-[acyl-carrier protein]. (3R)-3-Hydroxyoctanoyl-[acyl-carrier protein] + NADP+ <=> 3-Oxooctanoyl-[acp] + NADPH + H+ (R04536, EC 1.1.1.100). Catalysed by 3-oxoacyl-[acyl-carrier protein] reductase: UX70_C0001G0501.
- 3-Oxodecanoyl-[acp] <=> (3R)-3-Hydroxydecanoyl-[acyl-carrier protein]. (3R)-3-Hydroxydecanoyl-[acyl-carrier protein] + NADP+ <=> 3-Oxodecanoyl-[acp] + NADPH (R04534, EC 1.1.1.100). Catalysed by 3-oxoacyl-[acyl-carrier protein] reductase: UX70_C0001G0501.
- 3-Oxododecanoyl-[acp] <=> (3R)-3-Hydroxydodecanoyl-[acyl-carrier protein]. (3R)-3-Hydroxydodecanoyl-[acyl-carrier protein] + NADP+ <=> 3-Oxododecanoyl-[acp] + NADPH + H+ (R04964, EC 1.1.1.100). Catalysed by 3-oxoacyl-[acyl-carrier protein] reductase: UX70_C0001G0501.
- 3-Oxotetradecanoyl-[acp] <=> (3R)-3-Hydroxytetradecanoyl-[acyl-carrier protein]. (3R)-3-Hydroxytetradecanoyl-[acyl-carrier protein] + NADP+ <=> 3-Oxotetradecanoyl-[acp] + NADPH + H+ (R04566, EC 1.1.1.100). Catalysed by 3-oxoacyl-[acyl-carrier protein] reductase: UX70_C0001G0501.
- 3-Oxohexadecanoyl-[acp] <=> (3R)-3-Hydroxypalmitoyl-[acyl-carrier protein]. (3R)-3-Hydroxypalmitoyl-[acyl-carrier protein] + NADP+ <=> 3-Oxohexadecanoyl-[acp] + NADPH + H+ (R04543, EC 1.1.1.100). Catalysed by 3-oxoacyl-[acyl-carrier protein] reductase: UX70_C0001G0501.
- 3-Oxoacyl-[acyl-carrier protein] <=> (3R)-3-Hydroxyacyl-[acyl-carrier protein]. (3R)-3-Hydroxyacyl-[acyl-carrier protein] + NADP+ <=> 3-Oxoacyl-[acyl-carrier protein] + NADPH + H+ (R02767, EC 1.1.1.100). Catalysed by 3-oxoacyl-[acyl-carrier protein] reductase: UX70_C0001G0501.
- 3-Oxostearoyl-[acp] <=> (3R)-3-Hydroxyoctadecanoyl-[acyl-carrier protein]. 3-Oxostearoyl-[acp] + NADPH + H+ <=> (3R)-3-Hydroxyoctadecanoyl-[acyl-carrier protein] + NADP+ (R07763, EC 1.1.1.100). Catalysed by 3-oxoacyl-[acyl-carrier protein] reductase: UX70_C0001G0501.
